# Pentose and glucuronate interconversions - Gallus gallus (chicken)
KEGG pathway gga00040
Organism: Gallus gallus (chicken) (Eukaryotes > Animals > Birds > Galliformes)
Projected from a reference pathway through KEGG orthologs, so not all of it need apply to this organism.
Class: Metabolism > Carbohydrate metabolism

## Glucuronate pathway (uronate pathway) (module M00014, complete in this genome)
1. UDP-glucose <=> UDP-glucuronate. UDP-glucose + H2O + 2 NAD+ <=> UDP-glucuronate + 2 NADH + 2 H+ (R00286, EC 1.1.1.22). Catalysed by UDPglucose 6-dehydrogenase: UGDH (422792).
2. UDP-glucuronate <=> beta-D-Glucuronoside. UDP-glucuronate + ROH <=> UDP + beta-D-Glucuronoside (R01383, EC 2.4.1.17). Catalysed by glucuronosyltransferase: UGT1A1 (424028), UGT2A1 (422660), 101750052, 101749599.
3. beta-D-Glucuronoside => D-Glucuronate. H2O + beta-D-Glucuronoside <=> D-Glucuronate + Alcohol (R01478, EC 3.2.1.31). Catalysed by beta-glucuronidase: GUSB (427823); klotho: KL (418909).
4. D-Glucuronate <=> L-Gulonate. L-Gulonate + NADP+ <=> D-Glucuronate + NADPH + H+ (R01481, EC 1.1.1.2). Catalysed by alcohol dehydrogenase (NADP+): AKR1A1 (424599).
5. L-Gulonate <=> 3-Dehydro-L-gulonate. L-Gulonate + NAD+ <=> 3-Dehydro-L-gulonate + NADH + H+ (R02640, EC 1.1.1.45). Catalysed by L-gulonate 3-dehydrogenase: CRYL1 (418953).
6. 3-Dehydro-L-gulonate <=> L-Xylulose. Reaction R01905. No gene is listed for this step.
7. L-Xylulose <=> Xylitol. Xylitol + NADP+ <=> L-Xylulose + NADPH + H+ (R01904, EC 1.1.1.10). Catalysed by L-xylulose reductase: DCXR (374066).
8. Xylitol <=> D-Xylulose. Xylitol + NAD+ <=> D-Xylulose + NADH + H+ (R01896, EC 1.1.1.14). Catalysed by L-iditol 2-dehydrogenase: SORD (415332).
9. D-Xylulose <=> D-Xylulose 5-phosphate. ATP + D-Xylulose <=> ADP + D-Xylulose 5-phosphate (R01639, EC 2.7.1.17). Catalysed by xylulokinase: XYLB (420432).

## Further reactions
* D-Glucose 1-phosphate => UDP-glucose. UTP + D-Glucose 1-phosphate <=> Diphosphate + UDP-glucose (R00289, EC 2.7.7.9). Catalysed by UTP--glucose-1-phosphate uridylyltransferase: UGP2 (373900).
* Xylitol <=> D-Xylose. Xylitol + NADP+ <=> D-Xylose + NADPH + H+ (R01431, EC 1.1.1.21). Catalysed by aldehyde reductase: AKR1B1 (418169), AKR1E2 (418171), AKR1B1L (425137), AKR1B10 (395338), AKR1B10L3 (418170), AKR1B10L4 (772271).
* D-Xylose => D-Xylonolactone. D-Xylose + NADP+ <=> D-Xylonolactone + NADPH + H+ (R01430, EC 1.1.1.179). Catalysed by dihydrodiol dehydrogenase / D-xylose 1-dehydrogenase (NADP): DHDH (777348).
* D-Ribulose 5-phosphate <=> D-Xylulose 5-phosphate (R01529, EC 5.1.3.1). Catalysed by ribulose-phosphate 3-epimerase: RPEL1 (770045).
* D-Ribulose <=> D-Ribulose 5-phosphate. ATP + D-Ribulose <=> ADP + D-Ribulose 5-phosphate (R01526, EC 2.7.1.47). Catalysed by D-ribulokinase: FGGY (772383).
* L-Arabitol <=> L-Arabinose. L-Arabitol + NAD+ <=> L-Arabinose + NADH + H+ (R01758, EC 1.1.1.21). Catalysed by aldehyde reductase: AKR1B1, AKR1E2, AKR1B1L, AKR1B10, AKR1B10L3, AKR1B10L4.
* L-Arabitol <=> L-Arabinose. L-Arabitol + NADP+ <=> L-Arabinose + NADPH + H+ (R01759, EC 1.1.1.21). Catalysed by aldehyde reductase: AKR1B1, AKR1E2, AKR1B1L, AKR1B10, AKR1B10L3, AKR1B10L4.
* D-Ribitol 5-phosphate <=> CDP-ribitol. CTP + D-Ribitol 5-phosphate <=> Diphosphate + CDP-ribitol (R02921, EC 2.7.7.40). Catalysed by D-ribitol-5-phosphate cytidylyltransferase: ISPD (420591).

## Compounds on the reference map, across all species
Pyruvate; 2-Oxoglutarate; UDP-glucose; D-Glucose 1-phosphate; Glycerone phosphate; Glycerol; UDP-glucuronate; D-Xylose; D-Glucuronate; D-Ribulose 5-phosphate; 2-Dehydro-3-deoxy-D-gluconate; D-Arabinose; D-Xylulose 5-phosphate; L-Arabinose; Glycolaldehyde; D-Ribulose; D-Xylulose; L-Xylulose; D-Galacturonate; Xylitol; 2,5-Dioxopentanoate; Pectate; Ribitol; D-Lyxose; D-Xylonate; L-Ribulose; D-Mannonate; L-Arabitol; D-Tagaturonate; 3-Dehydro-L-gulonate; Pectin; CDP-ribitol; L-Gulonate; D-Altronate; D-Fructuronate; D-Ribitol 5-phosphate; L-Ribulose 5-phosphate; L-Lyxose; D-Arabitol; D-Xylonolactone; Digalacturonate; L-Glyceraldehyde; D-Xylono-1,4-lactone; beta-D-Glucuronoside; L-Xylulose 5-phosphate; 2-Dehydro-3-deoxy-D-xylonate; 5-Dehydro-4-deoxy-D-glucuronate; (4S)-4,6-Dihydroxy-2,5-dioxohexanoate; (4R,5S)-4,5,6-Trihydroxy-2,3-dioxohexanoate; D-Glucuronate 1-phosphate; L-Xylonate; L-Lyxonate; 4-(4-Deoxy-alpha-D-gluc-4-enuronosyl)-D-galacturonate; L-Xylulose 1-phosphate; 3-Dehydro-L-gulonate 6-phosphate; L-Galactonate; 2-Dehydro-3-deoxy-L-galactonate; D-Ribulose 1-phosphate; 4-Deoxy-L-threo-hex-4-enopyranuronate

## Modules complete in this genome
* Ascorbate biosynthesis, animals, glucose-1P => ascorbate (M00129)
* Glucuronate pathway (uronate pathway) (M00014)

## Related pathways
* Glycolysis / Gluconeogenesis; Citrate cycle (TCA cycle); Pentose phosphate pathway; Galactose metabolism; Ascorbate and aldarate metabolism; Starch and sucrose metabolism; Amino sugar and nucleotide sugar metabolism; Glycerolipid metabolism; Inositol phosphate metabolism; Riboflavin metabolism

## References
* Yew WS and Gerlt JA. Utilization of L-ascorbate by Escherichia coli K-12: assignments of functions to products of the yjf-sga and yia-sgb operons. J Bacteriol 184:302-6 (2002) doi:10.1128/JB.184.1.302-306.2002
* Yew WS et al. Evolution of enzymatic activities in the orotidine 5'-monophosphate decarboxylase suprafamily: enhancing the promiscuous D-arabino-hex-3-ulose 6-phosphate synthase reaction catalyzed by 3-keto-L-gulonate 6-phosphate decarboxylase. Biochemistry 44:1807-15 (2005) doi:10.1021/bi047815v
* Yasueda H et al. Bacillus subtilis yckG and yckF encode two key enzymes of the ribulose monophosphate pathway used by methylotrophs, and yckH is required for their expression. J Bacteriol 181:7154-60 (1999) doi:10.1128/JB.181.23.7154-7160.1999
* Ibanez E et al. Role of the yiaR and yiaS genes of Escherichia coli in metabolism of endogenously formed L-xylulose. J Bacteriol 182:4625-7 (2000) doi:10.1128/JB.182.16.4625-4627.2000
* Orita I et al. The archaeon Pyrococcus horikoshii possesses a bifunctional enzyme for formaldehyde fixation via the ribulose monophosphate pathway. J Bacteriol 187:3636-42 (2005) doi:10.1128/JB.187.11.3636-3642.2005
